Organism: Actinidia rufa. Proteins placed by automatic annotation (unreviewed entries).

Member: molybdopterin synthase sulfurtransferase (EC 2.8.1.11); molybdopterin-synthase adenylyltransferase (EC 2.7.7.80). Genes: MOCS3 (Acr_17g0005230, A0A7J0G2E8), MOCS3 (Acr_29g0011090, A0A7J0HFP1)
  [molybdopterin-synthase sulfur-carrier protein]-C-terminal Gly-Gly-AMP + S-sulfanyl-L-cysteinyl-[cysteine desulfurase] + AH2 = [molybdopterin-synthase sulfur-carrier protein]-C-terminal-Gly-aminoethanethioate + L-cysteinyl-[cysteine desulfurase] + A + AMP + 2 H(+) [RHEA:48612]
  [molybdopterin-synthase sulfur-carrier protein]-C-terminal Gly-Gly + ATP + H(+) = [molybdopterin-synthase sulfur-carrier protein]-C-terminal Gly-Gly-AMP + diphosphate [RHEA:43616]
Member: tRNA carboxymethyluridine synthase (EC 2.3.1.311). Genes: Acr_00g0065080 (A0A7J0DQ86)
  uridine(34) in tRNA + acetyl-CoA + S-adenosyl-L-methionine + H2O = 5-(carboxymethyl)uridine(34) in tRNA + 5'-deoxyadenosine + L-methionine + CoA + 2 H(+) [RHEA:61020]
Other members. Genes: Acr_00g0020560 (A0A7J0DC33), Acr_02g0009900 (A0A7J0E8M0), Acr_03g0013800 (A0A7J0EEL3), Acr_05g0004190 (A0A7J0EK67), Acr_05g0004290 (A0A7J0EK77), Acr_13g0010090 (A0A7J0FN88), NCS6 (Acr_21g0010990, A0A7J0GI60), Acr_24g0010750 (A0A7J0GVK9)

Pathway: 5-methoxycarbonylmethyl-2-thiouridine-tRNA biosynthesis (trna modification) in Actinidia rufa.
